Pathway: mRNA surveillance pathway - Acanthamoeba castellanii
KEGG pathway acan03015
Organism: Acanthamoeba castellanii (Eukaryotes > Protists > Amoebozoa > Acanthamoeba)
Derived from the reference map by orthology, which does not show that the pathway is active here.
Class: Genetic Information Processing > Translation

Interactions and regulation (reference wiring, genes placed by orthology)
ACA1_192060 [NCBP1] binds ACA1_077140 [NCBP2].
ACA1_042680 [NUDT21] binds ACA1_075270 [CPSF6_7].
ACA1_155210 [CLP1] binds ACA1_130580 [PCF11].
The complex of ACA1_043120 [CPSF3] + ACA1_369920 [CPSF2] + ACA1_130520 [CPSF1] + ACA1_071980 [CPSF4] binds the complex of ACA1_382380 [PFS2] + ACA1_297540 [WDR82] + ACA1_173990 [PPP1C] + ACA1_006240 [SSU72].
ACA1_310770 [NXF] binds ACA1_279540 [NXT1_2].
ACA1_155590 [MSI] binds ACA1_230190 [PABPC]/ACA1_234620 [PABPC].
ACA1_178290 [ETF1]/ACA1_243840 [ETF1] binds ACA1_173310 [UPF2].
ACA1_173310 [UPF2] binds ACA1_149530 [ERF3].
ACA1_149530 [ERF3] binds ACA1_230190 [PABPC]/ACA1_234620 [PABPC].
ACA1_126570 [HBS1]/ACA1_207360 [HBS1] binds ACA1_095560 [PELO].

Genes
ACA1_192060: initiation factor eif4 gamma, middle, putative [K12882]
ACA1_077140: RNA recognition domain containing protein [K12883]
ACA1_175830: mago nashi protein [K12877]
ACA1_266080: DEAD/DEAH box helicase/helicase conserved Cterminal domain containing protein [K13025; EC 5.6.2.7]
ACA1_163900: P18, putative [K14324]
ACA1_142690: pinin/SDK/memA/ protein region protein, putative [K13114]
ACA1_192690: RNA recognition motif domain containing protein [K14325]
ACA1_379230: RNA recognition motif domain containing protein [K12881]
ACA1_184310: DEAD/DEAH box helicase domain containing protein [K18655; EC 5.6.2.7]
ACA1_199490: ATPdependent RNA helicase DBP5, putative [K18655; EC 5.6.2.7]
ACA1_040700: GLE1 family protein [K18723]
ACA1_378490: hypothetical protein [K18723]
ACA1_310770: TAP Cterminal subfamily protein [K14284]
ACA1_279540: nuclear transport factor 2 (ntf2) domain containing protein [K14285]
ACA1_349660: BAT1 protein [K12812; EC 5.6.2.7]
ACA1_268930: PWI domain containing protein [K13171]
ACA1_390780: mRNA cap guanineN7 methyltransferase [K00565; EC 2.1.1.56]
ACA1_096950: RNA recognition motif domain containing protein [K13098]
ACA1_182910: RNA recognition motif domain containing protein [K14396]
ACA1_042680: cleavage and polyadenylation specific factor 5, putative [K14397]
ACA1_075270: RNA recognition domain containing protein [K14398]
ACA1_155210: premRNA cleavage complex subunit [K14399; EC 2.7.1.78]
ACA1_130580: zinc finger, c2h2 type domain containing protein [K14400]
ACA1_130520: CPSF A subunit region protein [K14401]
ACA1_369920: cleavage and polyadenylation specificity factor subunit 2, putative [K14402]
ACA1_043120: putative cleavage and polyadenylation specificity factor, putative [K14403; EC 3.1.27.-]
ACA1_071980: CCCHtype Zn finger-containing protein [K14404]
ACA1_382380: WD domain, G-beta repeat-containing protein [K15542]
ACA1_297540: WD domain, G-beta repeat-containing protein [K14962]
ACA1_173990: protein phosphatase 1, catalytic subunit, alpha, putative [K06269; EC 3.1.3.16]
ACA1_006240: RNA polymerase II subunit A Cterminal domain phosphatase SSU72, putative [K15544; EC 3.1.3.16]
ACA1_374710: WD domain, G-beta repeat-containing protein [K14406]
ACA1_217700: tetratricopeptide repeat domain containing protein [K14408]
ACA1_155590: RNA recognition motif domain containing protein [K14411]
ACA1_230190: RNA recognition motif domain containing protein [K13126]
ACA1_234620: polyadenylate-binding protein family protein [K13126]
ACA1_178290: peptide chain release factor eRF/aRF, subunit 1, putative [K03265]
ACA1_243840: peptide chain release factor 1, archaeal and eukaryotic forms subfamily protein [K03265]
ACA1_149530: elongation factor Tu GTP binding domain containing protein [K03267]
ACA1_173310: MIF4G domain containing protein [K14327]
ACA1_013630: calcineurin subunit a, putative [K04382; EC 3.1.3.16]
ACA1_072340: Ser/Thr phosphatase family superfamily protein [K04382; EC 3.1.3.16]
ACA1_142630: protein phosphatase 2A catalytic subunit [K04382; EC 3.1.3.16]
ACA1_329670: Ser/Thr phosphatase family superfamily protein [K04382; EC 3.1.3.16]
ACA1_074180: HEAT repeat containing protein [K03456]
ACA1_171660: protein phosphatase 2A regulatory B subunit [K04354]
ACA1_253710: hypothetical protein [K11583]
ACA1_126570: elongation factor Tu GTP binding domain containing protein [K14416]
ACA1_207360: HBS1like, putative [K14416]
ACA1_095560: translation factor pelota, putative [K06965]
